Protein neddylation in Diaphorina citri

Class: Protein modification. Proteins placed by automatic annotation (unreviewed entries).

Other members. Genes: LOC103508129 (A0A1S3CZ93), LOC103510542 (A0A1S3D3A2), LOC103522101 (A0A1S3DNP3)
